Starch and sucrose metabolism - Alloalcanivorax dieselolei
KEGG pathway adi00500
Organism: Alloalcanivorax dieselolei (Prokaryotes > Bacteria > other Gammaproteobacteria > Alloalcanivorax)
Projected from a reference pathway through KEGG orthologs, so not all of it need apply to this organism.
Class: Metabolism > Carbohydrate metabolism

Reactions
* D-Glucose 1-phosphate => UDP-glucose. UTP + D-Glucose 1-phosphate <=> Diphosphate + UDP-glucose (R00289, EC 2.7.7.9). Catalysed by UTP--glucose-1-phosphate uridylyltransferase: galU (B5T_01746).
* D-Glucose 1-phosphate <=> D-Glucose 6-phosphate (R08639, EC 5.4.2.2). Catalysed by phosphomannomutase / phosphoglucomutase: pgm (B5T_00187), algC (B5T_01749).
* D-Glucose 6-phosphate <=> D-Fructose 6-phosphate (R00771, EC 5.3.1.9). Catalysed by glucose-6-phosphate isomerase: pgi (B5T_01748).
